Pyrimidine synthesis in Lactobacillus fermentum F 6
Subsystem of AGORA2 Lactobacillus fermentum F 6, a genome-scale metabolic model of Lactobacillus fermentum F 6, version 2.01. It holds 21 reactions and 18 genes.
Reactions are grouped by the subsystem they have in other AGORA2 strains.

reaction | equation | compartment | EC | gene rule | PMID
Carbamoyl-Phosphate Synthase (Glutamine-Hydrolysing) | 2 ATP + L-glutamine + H2O + Bicarbonate => 2 ADP + Carbamoyl phosphate + L-glutamate + 2 H+ + phosphate | cytoplasm | 6.3.5.5 | 767453.3.1288_1.peg or 767453.3.1289_4.peg or 767453.3.1323_1.peg or 767453.3.1324_4.peg or 767453.3.745_4.peg or 767453.3.746_1.peg | -
aspartate carbamoyltransferase | L-aspartate + Carbamoyl phosphate => N-Carbamoyl-L-aspartate + H+ + phosphate | cytoplasm | 2.1.3.2 | 767453.3.1326_5.peg | -
Dihydroorotase | (S)-dihydroorotate + H2O <=> N-Carbamoyl-L-aspartate + H+ | cytoplasm | 3.5.2.3 | 767453.3.1325_6.peg | -
CTP Synthase (Glutamine) | ATP + L-glutamine + H2O + UTP => ADP + CTP + L-glutamate + 2 H+ + phosphate | cytoplasm | 6.3.4.2 | 767453.3.219_19.peg | -
Orotidine-5-phosphate pyrophosphate phosphoribosyltransferase | Orotate + 5-Phospho-alpha-D-ribose 1-diphosphate => Orotidine 5-phosphate + Diphosphate | cytoplasm | 2.4.2.10 | 767453.3.49_13.peg | -
Orotidine-5-Phosphate Decarboxylase | H+ + Orotidine 5-phosphate => CO2 + UMP | cytoplasm | 4.1.1.23 | 767453.3.48_14.peg | -
Uridine Kinase (ATP:Uridine) | ATP + Uridine => ADP + H+ + UMP | cytoplasm | 2.7.1.213, 2.7.1.48 | LBFF_RS07020 or WP_012391468.1 | -
cytidine kinase (dCTP:Cytidine) | Cytidine + dCTP => CMP + dCDP + H+ | cytoplasm | 2.7.1.48 | LBFF_RS07020 | -
cytidine kinase (dUTP:Cytidine) | Cytidine + dUTP => CMP + dUDP + H+ | cytoplasm | 2.7.1.48 | LBFF_RS07020 | -
cytidine kinase (dATP:Cytidine) | Cytidine + dATP => CMP + dADP + H+ | cytoplasm | 2.7.1.48 | LBFF_RS07020 | -
cytidine kinase (dGTP:Cytidine) | Cytidine + dGTP => CMP + dGDP + H+ | cytoplasm | 2.7.1.48 | LBFF_RS07020 | -
cytidine kinase (dTTP:Cytidine) | Cytidine + dTTP => CMP + dTDP + H+ | cytoplasm | 2.7.1.48 | LBFF_RS07020 | -
uridine kinase (GTP:Uridine) | GTP + Uridine => GDP + H+ + UMP | cytoplasm | 2.7.1.48 | LBFF_RS07020 or WP_012391468.1 | -
uridine kinase (ITP:Uridine) | ITP(3-) + Uridine => H+ + IDP(3-) + UMP | cytoplasm | 2.7.1.48 | LBFF_RS07020 or WP_012391468.1 | -
uridine kinase (UTP:Uridine) | Uridine + UTP => H+ + UDP + UMP | cytoplasm | 2.7.1.48 | LBFF_RS07020 | -
uridine kinase (dCTP:Uridine) | dCTP + Uridine => dCDP + H+ + UMP | cytoplasm | 2.7.1.48 | LBFF_RS07020 | -
uridine kinase (dUTP:Uridine) | dUTP + Uridine => dUDP + H+ + UMP | cytoplasm | 2.7.1.48 | LBFF_RS07020 | -
uridine kinase (dATP:Uridine) | dATP + Uridine => dADP + H+ + UMP | cytoplasm | 2.7.1.48 | LBFF_RS07020 | -
uridine kinase (dGTP:Uridine) | dGTP + Uridine => dGDP + H+ + UMP | cytoplasm | 2.7.1.48 | LBFF_RS07020 | -
uridine kinase (dTTP:Uridine) | dTTP + Uridine => dTDP + H+ + UMP | cytoplasm | 2.7.1.48 | LBFF_RS07020 | -
yUMP synthetase | alpha-D-Ribose 5-phosphate + uracil <=> H2O + Pseudouridine 5-phosphate | cytoplasm | 4.2.1.70 | (LBFF_RS03915 and LBFF_RS08220) or unknown genes and (WP_003684943.1 or LBFF_RS04780) and unknown gene and LBFF_RS06450) | -